Methylglyoxal degradation in Burkholderia cenocepacia J2315

Class: Secondary metabolite metabolism. Proteins placed by automatic annotation (unreviewed entries).

Sub-pathway: (R)-lactate from methylglyoxal
Step 1 of 2: lactoylglutathione lyase (EC 4.4.1.5). Genes: gloA (BCAL0899, B4EBF0)
  (R)-S-lactoylglutathione = methylglyoxal + glutathione [RHEA:19069]
Step 2 of 2: hydroxyacylglutathione hydrolase (EC 3.1.2.6). Genes: gloB (BCAL1257, B4EEJ4)
  an S-(2-hydroxyacyl)glutathione + H2O = a 2-hydroxy carboxylate + glutathione + H(+) [RHEA:21864]
